Isopentenyl diphosphate biosynthesis via DXP pathway in Micromonospora krabiensis

Class: Isoprenoid biosynthesis. Proteins placed by automatic annotation (unreviewed entries).

Sub-pathway: isopentenyl diphosphate from 1-deoxy-D-xylulose 5-phosphate
Step 1 of 6: 1-deoxy-D-xylulose-5-phosphate reductoisomerase (EC 1.1.1.267). Genes: dxr (GA0070620_2842, A0A1C3N405)
  2-C-methyl-D-erythritol 4-phosphate + NADP(+) = 1-deoxy-D-xylulose 5-phosphate + NADPH + H(+) [RHEA:13717]
Step 2 of 6: 2-C-methyl-D-erythritol 4-phosphate cytidylyltransferase (EC 2.7.7.60). Genes: ispD (GA0070620_2334, A0A1C3N2P5), ispD (GA0070620_4802, A0A1C3N9H4)
  2-C-methyl-D-erythritol 4-phosphate + CTP + H(+) = 4-CDP-2-C-methyl-D-erythritol + diphosphate [RHEA:13429]
Step 3 of 6: 4-(cytidine 5'-diphospho)-2-C-methyl-D-erythritol kinase (EC 2.7.1.148). Genes: ispE (GA0070620_3672, A0A1C3N6C3)
  4-CDP-2-C-methyl-D-erythritol + ATP = 4-CDP-2-C-methyl-D-erythritol 2-phosphate + ADP + H(+) [RHEA:18437]
Step 4 of 6: 2-C-methyl-D-erythritol 2,4-cyclodiphosphate synthase (EC 4.6.1.12). Genes: ispF (GA0070620_4803, A0A1C3N9K2)
  4-CDP-2-C-methyl-D-erythritol 2-phosphate = 2-C-methyl-D-erythritol 2,4-cyclic diphosphate + CMP [RHEA:23864]
Step 5 of 6: (E)-4-hydroxy-3-methylbut-2-enyl-diphosphate synthase (flavodoxin) (EC 1.17.7.3). Genes: ispG (GA0070620_2840, A0A1C3N414)
  (2E)-4-hydroxy-3-methylbut-2-enyl diphosphate + oxidized [flavodoxin] + H2O + 2 H(+) = 2-C-methyl-D-erythritol 2,4-cyclic diphosphate + reduced [flavodoxin] [RHEA:43604]
Step 6 of 6: 4-hydroxy-3-methylbut-2-enyl diphosphate reductase (EC 1.17.7.4). Genes: ispH (GA0070620_1487, A0A1C3N0C8), ispH (GA0070620_3546, A0A1C3N606)
  dimethylallyl diphosphate + 2 oxidized [2Fe-2S]-[ferredoxin] + H2O = (2E)-4-hydroxy-3-methylbut-2-enyl diphosphate + 2 reduced [2Fe-2S]-[ferredoxin] + 2 H(+) [RHEA:24825]
  isopentenyl diphosphate + 2 oxidized [2Fe-2S]-[ferredoxin] + H2O = (2E)-4-hydroxy-3-methylbut-2-enyl diphosphate + 2 reduced [2Fe-2S]-[ferredoxin] + 2 H(+) [RHEA:24488]
